# Bacterial secretion system - Rhizobium indigoferae
KEGG pathway rif03070
Organism: Rhizobium indigoferae (Prokaryotes > Bacteria > Alphaproteobacteria > Rhizobium)
The steps and any description are KEGG's general ones. This genome's genes are matched to them by orthology.
Only part of this genome's gene assignments is listed here.
Class: Environmental Information Processing > Membrane transport

Genes
- secA (U5G49_003950): preprotein translocase subunit SecA [K03070; EC 7.4.2.8]
- secB (U5G49_004389): preprotein translocase subunit SecB [K03071]
- secE (U5G49_001457): preprotein translocase subunit SecE [K03073]
- secG (U5G49_002053): preprotein translocase subunit SecG [K03075]
- secY (U5G49_001491): preprotein translocase subunit SecY [K03076]
- ffh (U5G49_004180): signal recognition particle protein [K03106; EC 3.6.5.4]
- ftsY (U5G49_004176): fused signal recognition particle receptor [K03110]
- tatB (U5G49_001657): sec-independent protein translocase protein TatB [K03117]
- tatC (U5G49_001658): sec-independent protein translocase protein TatC [K03118]
- virB10 (U5G49_005330): type IV secretion system protein VirB10 [K03195]
- virB11 (U5G49_005329): type IV secretion system protein VirB11 [K03196; EC 7.4.2.8]
- virB5 (U5G49_005336): type IV secretion system protein VirB5 [K03200]
- virB9 (U5G49_005331): type IV secretion system protein VirB9 [K03204]
- traG (U5G49_006058): type IV secretion system protein VirD4 [K03205; EC 7.4.2.8]
- traG (U5G49_007188): type IV secretion system protein VirD4 [K03205; EC 7.4.2.8]
- yajC (U5G49_001664): preprotein translocase subunit YajC [K03210]
- yidC (U5G49_000082): YidC/Oxa1 family membrane protein insertase [K03217]
- U5G49_000845: HlyD family type I secretion periplasmic adaptor subunit [K11003]
- U5G49_006767: HlyD family type I secretion periplasmic adaptor subunit [K11003]
- U5G49_000844: type I secretion system permease\/ATPase [K11004]
- U5G49_006768: peptidase domain-containing ABC transporter [K11004]
- tssM (U5G49_004853): type VI secretion system protein ImpL [K11891]
- icmH (U5G49_004854): type VI secretion system protein ImpK [K11892]
- tssI (U5G49_004845): type VI secretion system secreted protein VgrG [K11904]
- tssJ (U5G49_004856): type VI secretion system protein VasD [K11906]
- tssH (U5G49_004866): type VI secretion system protein VasG [K11907]
- tagH (U5G49_004857): type VI secretion system protein [K11913]
- secD (U5G49_000316): SecD/SecF fusion protein [K12257]
- secDF (U5G49_001665): SecD/SecF fusion protein [K12257]
